Selenocysteinyl-tRNA(Sec) biosynthesis in Streptomyces dioscori

Class: Aminoacyl-tRNA biosynthesis. Proteins placed by automatic annotation (unreviewed entries).

Sub-pathway: L-seryl-tRNA(Sec) from L-serine and tRNA(Sec)
Step 1 of 1: serine--tRNA ligase (EC 6.1.1.11). Genes: serS (C6Y14_32490, A0A2P8PYX2)
  tRNA(Sec) + L-serine + ATP = L-seryl-tRNA(Sec) + AMP + diphosphate + H(+) [RHEA:42580]
  tRNA(Ser) + L-serine + ATP = L-seryl-tRNA(Ser) + AMP + diphosphate + H(+) [RHEA:12292]
